Sulfur relay system - Shewanella sp. FDAARGOS_354
KEGG pathway shf04122
Organism: Shewanella sp. FDAARGOS_354 (Prokaryotes > Bacteria > other Gammaproteobacteria > Shewanella)
Derived from the reference map by orthology, which does not show that the pathway is active here.
Class: Genetic Information Processing > Folding, sorting and degradation

Ubiquitin and ubiquitin-like proteins (Ubls) are signalling messengers that control many cellular functions, such as cell proliferation, apoptosis, and DNA repair. It is suggested that Ub-protein modification evolved from prokaryotic sulfurtransfer systems. Molybdenum cofactor (Moco) and thiamin are sulfur-containing cofactors whose biosynthesis includes a key sulfur transfer step that uses unique sulfur carrier proteins, MoaD and ThiS. Ubiquitin, MoaD, and ThiS are all structurally related proteins whose C-termini are activated through adenylation by homologous E1-like enzymes. s2T biosynthesis may share similar chemistry with Moco and thiamin synthesis. In Saccharomyces cerevisiae, Urm1 and Uba4 function as part of a ubl protein conjugation system, though they have sequence homology to bacterial sulfur-transfer enzymes and the ability to function in sulfur transfer.

[Interactions and regulation (reference wiring, genes placed by orthology)]
  CEQ32_03700 [iscS] activates CEQ32_09620 [TST].
  CEQ32_03700 [iscS] activates CEQ32_16320 [tusA]/CEQ32_02115 [tusA].
  CEQ32_16320 [tusA]/CEQ32_02115 [tusA] activates tusD.
  tusD activates tusC and CEQ32_04725 [tusE].
  CEQ32_04725 [tusE] activates mnmA by binding.
  moaD binds moeB.
  moaD activates CEQ32_17845 [MOCS2B].
  CEQ32_03700 [iscS] activates moeB.
  dsrH activates tusC.
  CEQ32_03700 [iscS] activates CEQ32_08510 [thiI].
  CEQ32_08510 [thiI] binds CEQ32_05065 [thiF].
  thiS activates CEQ32_05065 [thiF].

[Genes]
  CEQ32_03700: IscS subfamily cysteine desulfurase [K04487; EC 2.8.1.7]
  CEQ32_09620: sulfurtransferase [K01011; EC 2.8.1.1, 2.8.1.2]
  CEQ32_16320: sulfurtransferase TusA [K04085; EC 2.8.1.-]
  CEQ32_02115: sulfurtransferase TusA family protein [K04085; EC 2.8.1.-]
  dsrH (CEQ32_04720): sulfurtransferase complex subunit TusB [K07237]
  tusC (CEQ32_04715): sulfurtransferase TusC [K07236]
  tusD (CEQ32_04710): sulfurtransferase complex subunit TusD [K07235; EC 2.8.1.-]
  CEQ32_04725: TusE/DsrC/DsvC family sulfur relay protein [K11179; EC 2.8.1.-]
  mnmA (CEQ32_03010): tRNA 2-thiouridine(34) synthase MnmA [K00566; EC 2.8.1.13]
  CEQ32_17845: molybdopterin synthase catalytic subunit MoaE [K03635; EC 2.8.1.12]
  CEQ32_17830: GTP 3',8-cyclase MoaA [K03639; EC 4.1.99.22]
  moaA (CEQ32_15910): GTP 3',8-cyclase MoaA [K03639; EC 4.1.99.22]
  moaD (CEQ32_17840): molybdopterin synthase sulfur carrier subunit [K03636]
  moeB (CEQ32_16850): molybdopterin-synthase adenylyltransferase MoeB [K21029; EC 2.7.7.80]
  moaC (CEQ32_17835): cyclic pyranopterin monophosphate synthase MoaC [K03637; EC 4.6.1.17]
  CEQ32_16610: molybdopterin adenylyltransferase [K03831; EC 2.7.7.75]
  CEQ32_08510: tRNA 4-thiouridine(8) synthase ThiI [K03151; EC 2.8.1.4]
  thiS (CEQ32_05060): thiamine biosynthesis protein ThiS [K03154]
  CEQ32_05065: HesA/MoeB/ThiF family protein [K03148; EC 2.7.7.73]
